AMP biosynthesis via de novo pathway in Parvibaculum lavamentivorans DS-1

Class: Purine metabolism. Proteins placed by automatic annotation (unreviewed entries).

Sub-pathway: AMP from IMP
Step 2 of 2: adenylosuccinate lyase (EC 4.3.2.2). Genes: Plav_2597 (A7HWC2)
  (2S)-2-[5-amino-1-(5-phospho-beta-D-ribosyl)imidazole-4-carboxamido]succinate = 5-amino-1-(5-phospho-beta-D-ribosyl)imidazole-4-carboxamide + fumarate [RHEA:23920]
  N(6)-(1,2-dicarboxyethyl)-AMP = fumarate + AMP [RHEA:16853]
